Nitrogen metabolism in Alteromonas sp. (strain SN2)
Subsystem of Path2Models BMID000000141450, a genome-scale metabolic model of Alteromonas sp. (strain SN2). It holds 20 reactions and 25 genes.
The model assigns no subsystems; reactions are grouped by the KEGG pathway of their KEGG reaction, so a group may be only a fragment of its pathway. Arrows are two-way because the pipeline did not curate directions.

reaction | equation | compartment | EC | gene rule | PMID
MNXR32767_i: L-Glutamate:ammonia ligase (ADP-forming) | H(+) + L-glutamine zwitterion + ADP + phosphate ⇌ NH4(+) + ATP + L-glutamate | intracellular | 6.3.1.2 | glnA or glsB or MetaCyc_GHV1_3884_MONOMER or MetaCyc_GHV1_306_MONOMER | -
MNXR31609_i: L-Glutamate:NADP+ oxidoreductase (transaminating) | H(+) + 2-oxoglutarate + L-glutamine zwitterion + NADPH ⇌ NADP(+) + 2 L-glutamate | intracellular | 1.4.1.13 | AMBT_RS01680 or gltB or AMBT_RS07850 or AMBT_RS08860 or asnB or MetaCyc_GHV1_1637_MONOMER or MetaCyc_GHV1_346_MONOMER or MetaCyc_GHV1_347_MONOMER | -
MNXR31608_i: L-glutamate:NAD+ oxidoreductase (transaminating) | H(+) + NADH(2-) + 2-oxoglutarate + L-glutamine zwitterion ⇌ NAD(+) + 2 L-glutamate | intracellular | 1.4.1.14 | AMBT_RS01680 or gltB or AMBT_RS07850 or AMBT_RS08860 or asnB or MetaCyc_GHV1_1637_MONOMER | -
MNXR32818_i: L-glutamate:NAD+ oxidoreductase (deaminating) | H2O + NAD(+) + L-glutamate ⇌ H(+) + NADH(2-) + NH4(+) + 2-oxoglutarate | intracellular | 1.4.1.2, 1.4.1.3, 1.4.1.4 | AMBT_RS07850 or AMBT_RS01680 or gltB or AMBT_RS08860 or MetaCyc_GHV1_1610_MONOMER | -
MNXR33333_i: L-Glutamate:NADP+ oxidoreductase (deaminating) | H2O + NADP(+) + L-glutamate ⇌ H(+) + NH4(+) + 2-oxoglutarate + NADPH | intracellular | 1.4.1.13, 1.4.1.2, 1.4.1.3, 1.4.1.4 | AMBT_RS01680 or gltB or AMBT_RS07850 or AMBT_RS08860 or MetaCyc_GHV1_1637_MONOMER or MetaCyc_GHV1_346_MONOMER or MetaCyc_GHV1_347_MONOMER | -
MNXR35431_i: L-glutamate:ferredoxin oxidoreductase (transaminating) | 2 H(+) + 2 reduced ferredoxin + 2-oxoglutarate + L-glutamine zwitterion ⇌ 2 oxidized ferredoxin + 2 L-glutamate | intracellular | 1.4.7.1 | MetaCyc_GHV1_1637_MONOMER | -
MNXR7602_i: nitrite:ferredoxin oxidoreductase | nitrite + 2 oxidized ferredoxin + H2O ⇌ 2 reduced ferredoxin + nitrate | intracellular | 1.7.7.2 | AMBT_RS14935 or MetaCyc_GHV1_3050_MONOMER | -
MNXR56267_i: reduced ferredoxin:dinitrogen oxidoreductase (ATP-hydrolysing) | 8 H(+) + 8 reduced ferredoxin + 16 H2O + 16 ATP + dinitrogen ⇌ 2 NH4(+) + 8 oxidized ferredoxin + 16 ADP + 16 phosphate + H2 | intracellular | 1.18.6.1 | fldA | -
MNXR56716_i: Ammonia:ferredoxin oxidoreductase | 7 H(+) + nitrite + 6 reduced ferredoxin ⇌ NH4(+) + 6 oxidized ferredoxin + 2 H2O | intracellular | 1.7.7.1 | nirD or nirB | -
MNXR55793_i: NIRBD-RXN.c | 5 H(+) + 3 NADH(2-) + nitrite ⇌ NH4(+) + 2 H2O + 3 NAD(+) | intracellular | 1.6.6.-, 1.7.1.4 | nirD or nirB | -
MNXR10236_i: nitrite:NAD+ oxidoreductase | H(+) + NADH(2-) + nitrate ⇌ nitrite + H2O + NAD(+) | intracellular | 1.17.3.2, 1.7.1.1, 1.7.1.2 | AMBT_RS14935 | -
MNXR56726_i: nitrite:acceptor oxidoreductase | nitrite + H2O + an oxidized electron acceptor ⇌ nitrate + AH2 | intracellular | 1.7.99.4 | AMBT_RS14935 or MetaCyc_GHV1_3050_MONOMER | -
MNXR6576_i: nitrite:NADP+ oxidoreductase | H(+) + nitrate + NADPH ⇌ nitrite + H2O + NADP(+) | intracellular | 1.7.1.1, 1.7.1.2, 1.7.1.3 | AMBT_RS14935 or MetaCyc_GHV1_3050_MONOMER | -
MNXR55794_i: Nitrite reductase (NAD(P)H) | 5 H(+) + nitrite + 3 NADPH ⇌ NH4(+) + 2 H2O + 3 NADP(+) | intracellular | 1.7.1.4 | nirD or nirB or MetaCyc_GHV1_3051_MONOMER or MetaCyc_GHV1_3052_MONOMER | -
MNXR59798_i: Reduced flavodoxin:dinitrogen oxidoreductase (ATP-hydrolysing) | H2O + ATP + 6 a reduced flavodoxin + dinitrogen ⇌ 2 NH4(+) + 6 an oxidized flavodoxin + ADP + phosphate | intracellular | 1.19.6.1 | fldA | -
MNXR16264_i: ammonia:ferricytochrome-c oxidoreductase | 6 H(+) + nitrite + 6 ferrocytochrome c ⇌ NH4(+) + 2 H2O + 6 ferricytochrome c | intracellular | 1.7.2.2 | nirD or nirB | -
MNXR6370_i: Carbon-dioxide:ammonia ligase (ADP-forming,carbamate-phosphorylating) | 3 H(+) + carbamoyl phosphate(2-) + 2 ADP + phosphate ⇌ CO(2) + NH4(+) + H2O + 2 ATP | intracellular | 6.3.4.16 | MetaCyc_GHV1_2301_MONOMER | -
MNXR2856_i: carbonate hydro-lyase (carbon-dioxide-forming) | H(+) + bicarbonate ⇌ CO(2) + H2O | intracellular | 1.6.5.4, 4.2.1.1 | AMBT_RS12920 or MetaCyc_GHV1_31_MONOMER or MetaCyc_GHV1_2647_MONOMER | -
MNXR8787_i: Cyanate C-N-lyase | H(+) + CO(2) + carbamate ⇌ H(+) + isocyanic acid + bicarbonate | intracellular | 4.2.1.104 | cynS | -
MNXR8788_i: carbamate hydro-lyase | 2 H(+) + carbamate ⇌ CO(2) + NH4(+) | intracellular | 3.5.1.110, 4.2.1.104 | - | -